Reproductive structure development

Organism: Prunus avium
Source: Plant Reactome R-PAV-9031669; GO: reproductive structure development (GO:0048608)

Inferred computationally, by protein orthology, from the curated rice pathway; names of forms and residue numbers follow that pathway's proteins.

Parent pathway: Growth and developmental processes
Sub-pathways:
- Reproductive meristem phase change
- Flower development
- Inflorescence development
- Anther and pollen development
- Seed development

Genes (sub-pathways included) (103): ADG1, AFB5, AN3, ARF10, BIM1, GRF1, IAA16, IAA31, KIN11, LOC110744503, LOC110745588, LOC110748438, LOC110751458, LOC110752059, LOC110753283, LOC110753501, LOC110753599, LOC110754280, LOC110755696, LOC110760023, LOC110760738, LOC110760757, LOC110761810, LOC110761933, LOC110762974, LOC110763164, LOC110763257, LOC110763462, LOC110763902, LOC110765990, LOC110766479, LOC110769163, LOC110769500, LOC110769874, LOC110770617, LOC110771554, LOC110772284, LOG7, PGM, Pav_co4063581.1_g010.1.mk, Pav_co4073541.1_g010.1.mk, Pav_sc0000040.1_g1170.1.mk, Pav_sc0000042.1_g450.1.mk, Pav_sc0000051.1_g110.1.mk, Pav_sc0000084.1_g410.1.mk, Pav_sc0000084.1_g430.1.mk, Pav_sc0000095.1_g1420.1.mk, Pav_sc0000103.1_g670.1.mk, Pav_sc0000127.1_g180.1.mk, Pav_sc0000127.1_g190.1.mk, Pav_sc0000129.1_g1480.1.mk, Pav_sc0000138.1_g070.1.mk, Pav_sc0000174.1_g1350.1.mk, Pav_sc0000212.1_g380.1.mk, Pav_sc0000257.1_g260.1.mk, Pav_sc0000257.1_g890.1.mk, Pav_sc0000323.1_g400.1.mk, Pav_sc0000326.1_g220.1.mk, Pav_sc0000363.1_g190.1.mk, Pav_sc0000367.1_g120.1.mk, Pav_sc0000467.1_g060.1.mk, Pav_sc0000484.1_g780.1.mk, Pav_sc0000499.1_g180.1.mk, Pav_sc0000503.1_g900.1.mk, Pav_sc0000549.1_g880.1.mk, Pav_sc0000554.1_g650.1.mk, Pav_sc0000580.1_g070.1.mk, Pav_sc0000583.1_g1020.1.mk, Pav_sc0000584.1_g690.1.mk, Pav_sc0000617.1_g060.1.mk, Pav_sc0000636.1_g570.1.mk, Pav_sc0000652.1_g990.1.mk, Pav_sc0000711.1_g070.1.mk, Pav_sc0000848.1_g100.1.mk, Pav_sc0000893.1_g010.1.mk, Pav_sc0000907.1_g820.1.mk, Pav_sc0000910.1_g300.1.mk, Pav_sc0000910.1_g690.1.mk, Pav_sc0000998.1_g220.1.mk, Pav_sc0001080.1_g440.1.mk, Pav_sc0001084.1_g140.1.mk, Pav_sc0001111.1_g340.1.mk, Pav_sc0001196.1_g1840.1.mk, Pav_sc0001215.1_g160.1.mk, Pav_sc0001280.1_g590.1.br, Pav_sc0001289.1_g550.1.mk, Pav_sc0001293.1_g230.1.mk, Pav_sc0001314.1_g050.1.mk, Pav_sc0001335.1_g350.1.mk, Pav_sc0001345.1_g010.1.mk, Pav_sc0001575.1_g010.1.mk, Pav_sc0001734.1_g110.1.mk, Pav_sc0001797.1_g590.1.mk, Pav_sc0001878.1_g090.1.mk, Pav_sc0002106.1_g510.1.mk, Pav_sc0002181.1_g160.1.mk, Pav_sc0003894.1_g030.1.mk, Pav_sc0012308.1_g010.1.mk, RHA1, SPL3, TIR1, VIN3, VRN5